KDO(2)-lipid A biosynthesis in Ahrensia marina

Class: Glycolipid biosynthesis. Proteins placed by automatic annotation (unreviewed entries).

Other members. Genes: acpP (SU32_03935, A0A0N0E8J1), SU32_00305 (A0A0N0E8U7)
